Glycerol degradation via glycerol kinase pathway in Polytolypa hystricis UAMH7299

Class: Polyol metabolism. Proteins placed by automatic annotation (unreviewed entries).

Other members. Genes: AJ80_07037 (A0A2B7XRR7), AJ80_00321 (A0A2B7Z382)
